Organism: Chloracidobacterium thermophilum B. Proteins placed by automatic annotation (unreviewed entries).

Other members. Genes: Cabther_A0306 (G2LE10), Cabther_A1777 (G2LEZ0)

Pathway: protein glycosylation (protein modification) in Chloracidobacterium thermophilum B.
